Thiamine metabolism - Henningerozyma blattae
KEGG pathway tbl00730
Organism: Henningerozyma blattae (Eukaryotes > Fungi > Ascomycetes > Saccharomycetes)
The steps and any description are KEGG's general ones. This genome's genes are matched to them by orthology.
Class: Metabolism > Metabolism of cofactors and vitamins

## Thiamine biosynthesis, pyridoxal-5P => TMP/thiamine/TPP (module M00898, partly present)
1) Glycine + NAD+ => ADP-5-ethyl-4-methylthiazole-2-carboxylate. NAD+ + Glycine + [Protein]-L-cysteine <=> ADP-5-ethyl-4-methylthiazole-2-carboxylate + Nicotinamide + [Protein]-dehydroalanine + 3 H2O (R10685, EC 2.4.2.60). Catalysed by cysteine-dependent adenosine diphosphate thiazole synthase: TBLA0H00760 (TBLA_0H00760), TBLA0B09390 (TBLA_0B09390).
2) ADP-5-ethyl-4-methylthiazole-2-carboxylate => 2-(2-Carboxy-4-methylthiazol-5-yl)ethyl phosphate. Reaction R10711. No gene is listed for this step.
3) New starting compound: Pyridoxal phosphate => 4-Amino-2-methyl-5-(phosphooxymethyl)pyrimidine. Reaction R10686. No gene is listed for this step.
4) 4-Amino-2-methyl-5-(phosphooxymethyl)pyrimidine => 4-Amino-5-hydroxymethyl-2-methylpyrimidine diphosphate. ATP + 4-Amino-2-methyl-5-(phosphooxymethyl)pyrimidine <=> ADP + 4-Amino-5-hydroxymethyl-2-methylpyrimidine diphosphate (R04509, EC 2.7.4.7). Catalysed by hydroxymethylpyrimidine/phosphomethylpyrimidine kinase / thiaminase: TBLA0G00850 (TBLA_0G00850), TBLA0B04160 (TBLA_0B04160), TBLA0B04170 (TBLA_0B04170).
5) 4-Amino-5-hydroxymethyl-2-methylpyrimidine diphosphate + 2-(2-Carboxy-4-methylthiazol-5-yl)ethyl phosphate => Thiamin monophosphate. 4-Amino-5-hydroxymethyl-2-methylpyrimidine diphosphate + 2-(2-Carboxy-4-methylthiazol-5-yl)ethyl phosphate <=> Thiamin monophosphate + Diphosphate + CO2 (R10712, EC 2.5.1.3). Catalysed by thiamine-phosphate diphosphorylase / hydroxyethylthiazole kinase: TBLA0A06110 (TBLA_0A06110).
6) Thiamin monophosphate => Thiamine. Thiamin monophosphate + H2O <=> Thiamine + Orthophosphate (R02135, EC 3.1.3.1, 3.1.3.2). Catalysed by alkaline phosphatase: TBLA0H03350 (TBLA_0H03350); low molecular weight phosphotyrosine protein phosphatase: TBLA0A06010 (TBLA_0A06010).
7) Thiamine => Thiamin diphosphate. ATP + Thiamine <=> AMP + Thiamin diphosphate (R00619, EC 2.7.6.2). Catalysed by thiamine pyrophosphokinase: TBLA0D01920 (TBLA_0D01920).

## Further reactions
5-(2-Hydroxyethyl)-4-methylthiazole => 4-Methyl-5-(2-phosphooxyethyl)thiazole. ATP + 5-(2-Hydroxyethyl)-4-methylthiazole <=> ADP + 4-Methyl-5-(2-phosphooxyethyl)thiazole (R04448, EC 2.7.1.50). Catalysed by thiamine-phosphate diphosphorylase / hydroxyethylthiazole kinase: TBLA0A06110.
4-Amino-5-hydroxymethyl-2-methylpyrimidine => 4-Amino-2-methyl-5-(phosphooxymethyl)pyrimidine. ATP + 4-Amino-5-hydroxymethyl-2-methylpyrimidine <=> ADP + 4-Amino-2-methyl-5-(phosphooxymethyl)pyrimidine (R03471, EC 2.7.1.49). Catalysed by hydroxymethylpyrimidine/phosphomethylpyrimidine kinase / thiaminase: TBLA0G00850, TBLA0B04160, TBLA0B04170.
4-Amino-5-hydroxymethyl-2-methylpyrimidine diphosphate + 4-Methyl-5-(2-phosphooxyethyl)thiazole => Thiamin monophosphate. 4-Amino-5-hydroxymethyl-2-methylpyrimidine diphosphate + 4-Methyl-5-(2-phosphooxyethyl)thiazole <=> Diphosphate + Thiamin monophosphate (R03223, EC 2.5.1.3). Catalysed by thiamine-phosphate diphosphorylase / hydroxyethylthiazole kinase: TBLA0A06110.
Thiamin diphosphate => Thiamin triphosphate. Thiamin diphosphate + ADP <=> Thiamin triphosphate + AMP (R11319, EC 2.7.4.3). Catalysed by adenylate kinase: TBLA0I02630 (TBLA_0I02630).
Thiamine => 4-Amino-5-hydroxymethyl-2-methylpyrimidine + 5-(2-Hydroxyethyl)-4-methylthiazole. Thiamine + H2O <=> 4-Amino-5-hydroxymethyl-2-methylpyrimidine + 5-(2-Hydroxyethyl)-4-methylthiazole + H+ (R02133, EC 3.5.99.2). Catalysed by hydroxymethylpyrimidine/phosphomethylpyrimidine kinase / thiaminase: TBLA0G00850, TBLA0B04160, TBLA0B04170.
4-Amino-5-aminomethyl-2-methylpyrimidine => 4-Amino-5-hydroxymethyl-2-methylpyrimidine. 4-Amino-5-aminomethyl-2-methylpyrimidine + H2O <=> 4-Amino-5-hydroxymethyl-2-methylpyrimidine + Ammonia (R09993, EC 3.5.99.2). Catalysed by hydroxymethylpyrimidine/phosphomethylpyrimidine kinase / thiaminase: TBLA0G00850, TBLA0B04160, TBLA0B04170.
[Enzyme]-cysteine + L-Cysteine => [Enzyme]-S-sulfanylcysteine. [Enzyme]-cysteine + L-Cysteine <=> [Enzyme]-S-sulfanylcysteine + L-Alanine (R07460, EC 2.8.1.7). Catalysed by cysteine desulfurase: TBLA0C01250 (TBLA_0C01250).

## Compounds on the reference map, across all species
NAD+; Pyridoxal phosphate; Pyruvate; Glycine; Thiamin diphosphate; L-Tyrosine; L-Cysteine; D-Glyceraldehyde 3-phosphate; Thiamine; Thiamin monophosphate; 4-Amino-5-hydroxymethyl-2-methylpyrimidine; Thiamine acetic acid; Thiamin triphosphate; Aminoimidazole ribotide; 5-(2-Hydroxyethyl)-4-methylthiazole; 4-Methyl-5-(2-phosphooxyethyl)thiazole; 4-Amino-2-methyl-5-(phosphooxymethyl)pyrimidine; 4-Amino-5-hydroxymethyl-2-methylpyrimidine diphosphate; Thiamine aldehyde; 1-Deoxy-D-xylulose 5-phosphate; Iminoglycine; Sulfur-carrier protein; [Enzyme]-cysteine; [Enzyme]-S-sulfanylcysteine; Adenylyl-[sulfur-carrier protein]; Thiocarboxy-[sulfur-carrier protein]; N-Formyl-4-amino-5-aminomethyl-2-methylpyrimidine; 2-[(2R,5Z)-2-Carboxy-4-methylthiazol-5(2H)-ylidene]ethyl phosphate; 2-(2-Carboxy-4-methylthiazol-5-yl)ethyl phosphate; 4-Amino-5-aminomethyl-2-methylpyrimidine; ADP-5-ethyl-4-methylthiazole-2-carboxylate

## Related pathways
Glycolysis / Gluconeogenesis; Purine metabolism; Glycine, serine and threonine metabolism; Cysteine and methionine metabolism; Phenylalanine, tyrosine and tryptophan biosynthesis; Vitamin B6 metabolism
